Acetyl-CoA biosynthesis in Paenibacillus solani

Class: Metabolic intermediate biosynthesis. Proteins placed by automatic annotation (unreviewed entries).

Sub-pathway: acetyl-CoA from acetate
Step 1 of 2: acetate kinase (EC 2.7.2.1). Genes: ackA (AM231_06375, A0A0M1P2V9)
  acetate + ATP = acetyl phosphate + ADP [RHEA:11352]
